# Xylanimonas cellulosilytica DSM 15894

Carbohydrate-active enzymes of this genome, by CAZy family (locus or protein name [GenBank protein]).
Taxonomy ID: 446471
Lineage: cellular organisms; Bacteria; Bacillati; Actinomycetota; Actinomycetes; Micrococcales; Promicromonosporaceae; Xylanimonas; Xylanimonas cellulosilytica
Glycoside Hydrolases (GH) in 65 proteins; GlycosylTransferases (GT) in 46 proteins; Carbohydrate Esterases (CE) in 5 proteins; Auxiliary Activitys (AA) in 2 proteins; Carbohydrate-Binding Modules (CBM) in 22 proteins

GH1
  Xcel_2440 [ACZ31455.1]
  Xcel_2614 [ACZ31628.1]
GH2
  Xcel_0920 [ACZ29951.1]
  Xcel_0268 [ACZ29307.1]
GH3
  Xcel_0928 [ACZ29959.1]
  Xcel_0110 [ACZ29151.1]
  Xcel_1195 [ACZ30226.1]
  Xcel_0187 [ACZ29226.1]
GH5
  Xcel_2802 [ACZ31816.1]
GH5+CBM2
  Xcel_0504 [ACZ29543.1]
GH5+CBM46
  Xcel_0182 [ACZ29221.1]
GH6
  Xcel_0236 [ACZ29275.1]
GH6+CBM2
  Xcel_1150 [ACZ30181.1]
GH10
  Xcel_1433 [ACZ30464.1]
GH10+CBM2
  Xcel_2441 [ACZ31456.1]
GH11+CBM2
  Xcel_0742 [ACZ29781.1]
GH13
  Xcel_2164 [ACZ31182.1]
  Xcel_2119 [ACZ31137.1]
  Xcel_0062 [ACZ29103.1]
  Xcel_2159 [ACZ31177.1]
  Xcel_2158 [ACZ31176.1]
  Xcel_2418 [ACZ31433.1]
  Xcel_2417 [ACZ31432.1]
  Xcel_2798 [ACZ31812.1]
GH13+CBM48+GH13
  Xcel_0747 [ACZ29786.1]
GH15
  Xcel_2670 [ACZ31684.1]
GH18+CBM5+CBM5
  Xcel_0218 [ACZ29257.1]
GH20
  Xcel_2737 [ACZ31751.1]
GH25
  Xcel_2740 [ACZ31754.1]
GH28
  Xcel_2532 [ACZ31547.1]
GH31
  Xcel_1194 [ACZ30225.1]
GH35
  Xcel_2665 [ACZ31679.1]
GH36
  Xcel_2118 [ACZ31136.1]
  Xcel_0260 [ACZ29299.1]
  Xcel_2915 [ACZ31923.1]
GH39
  Xcel_0114 [ACZ29155.1]
  Xcel_2663 [ACZ31677.1]
  Xcel_0370 [ACZ29409.1]
GH42
  Xcel_2151 [ACZ31169.1]
  Xcel_1193 [ACZ30224.1]
GH43
  Xcel_2654 [ACZ31668.1]
  Xcel_1323 [ACZ30354.1]
GH48+CBM2
  Xcel_1153 [ACZ30184.1]
GH51
  Xcel_2782 [ACZ31796.1]
  Xcel_0412 [ACZ29451.1]
GH55
  Xcel_2668 [ACZ31682.1]
GH67
  Xcel_0371 [ACZ29410.1]
GH77
  Xcel_1101 [ACZ30132.1]
GH81
  Xcel_0232 [ACZ29271.1]
GH94
  Xcel_2616 [ACZ31630.1]
  Xcel_1053 [ACZ30084.1]
GH95
  Xcel_1192 [ACZ30223.1]
GH105
  Xcel_2540 [ACZ31555.1]
GH115
  Xcel_1622 [ACZ30646.1]
GH127
  Xcel_0407 [ACZ29446.1]
GH176
  Xcel_1137 [ACZ30168.1]
GH184
  Xcel_0824 [ACZ29859.1]
  Xcel_0974 [ACZ30005.1]
GHnc
  Xcel_3442 [ACZ32441.1]
GT1
  Xcel_2248 [ACZ31266.1]
GT2
  Xcel_2691 [ACZ31705.1]
  Xcel_2548 [ACZ31563.1]
  Xcel_0230 [ACZ29269.1]
  Xcel_2574 [ACZ31589.1]
  Xcel_2554 [ACZ31569.1]
  Xcel_3103 [ACZ32104.1]
  Xcel_2565 [ACZ31580.1]
  Xcel_2546 [ACZ31561.1]
  Xcel_2568 [ACZ31583.1]
  Xcel_2584 [ACZ31598.1]
  Xcel_2585 [ACZ31599.1]
  Xcel_2592 [ACZ31606.1]
  Xcel_2693 [ACZ31707.1]
  Xcel_2707 [ACZ31721.1]
  Xcel_2902 [ACZ31910.1]
  Xcel_3245 [ACZ32245.1]
  Xcel_2566 [ACZ31581.1]
  Xcel_2567 [ACZ31582.1]
  Xcel_2900 [ACZ31908.1]
GT2+GT2
  Xcel_2582 [ACZ31596.1]
GT2+GT4
  Xcel_2583 [ACZ31597.1]
GT4
  Xcel_1421 [ACZ30452.1]
  Xcel_2698 [ACZ31712.1]
  Xcel_0220 [ACZ29259.1]
  Xcel_1660 [ACZ30683.1]
  Xcel_2461 [ACZ31476.1]
  Xcel_2973 [ACZ31979.1]
  Xcel_0373 [ACZ29412.1]
  Xcel_2591 [ACZ31605.1]
  Xcel_2903 [ACZ31911.1]
GT14
  Xcel_3102 [ACZ32103.1]
GT20
  Xcel_2949 [ACZ31955.1]
GT26
  Xcel_2690 [ACZ31704.1]
GT28
  Xcel_1284 [ACZ30315.1]
GT35
  Xcel_2219 [ACZ31237.1]
GT39
  Xcel_2736 [ACZ31750.1]
GT51
  Xcel_3356 [ACZ32355.1]
  Xcel_3357 [ACZ32356.1]
  Xcel_3041 [ACZ32047.1]
  Xcel_1399 [ACZ30430.1]
GT119
  Xcel_1283 [ACZ30314.1]
  Xcel_0021 [ACZ29062.1]
GTnc
  Xcel_2687 [ACZ31701.1]
  Xcel_2905 [ACZ31913.1]
CE4
  Xcel_2297 [ACZ31315.1]
CE7
  Xcel_2723 [ACZ31737.1]
CE9
  Xcel_2442 [ACZ31457.1]
CE14
  Xcel_2633 [ACZ31647.1]
  Xcel_0963 [ACZ29994.1]
AA10+CBM2
  Xcel_2470 [ACZ31485.1]
  Xcel_2244 [ACZ31262.1]
CBM2+GH6
  Xcel_3146 [ACZ32147.1]
CBM5+CBM5
  Xcel_3091 [ACZ32093.1]
CBM22+CBM22
  Xcel_1525 [ACZ30555.1]
CBM22+CBM22+CBM22+GH10+CBM9+CBM5+CBM5
  Xcel_2683 [ACZ31697.1]
CBM22+GH10+CBM9+CBM5+CBM5
  Xcel_2684 [ACZ31698.1]
CBM48+GH13
  Xcel_2413 [ACZ31428.1]
  Xcel_2859 [ACZ31872.1]
  Xcel_2421 [ACZ31436.1]